Fe-Mo cofactor biosynthesis in Rhizobium azibense

Class: Cofactor biosynthesis. Proteins placed by automatic annotation (unreviewed entries).

Other members. Genes: EV130_1291 (A0A4R3PYU6), EV130_1292 (A0A4R3PZ61), EV130_11928 (A0A4R3Q6K3), EV130_1135 (A0A4R3QD97)
